# DNA replication - Faecalibacterium wellingii
KEGG pathway fah03030
Organism: Faecalibacterium wellingii (Prokaryotes > Bacteria > Clostridia > Faecalibacterium)
Genes are placed on KEGG's reference pathway by orthology. The organism may not use every step.
Only part of this genome's gene assignments is listed here.
Class: Genetic Information Processing > Replication and repair

Genes:
- ligA (MTP37_06760): DNA ligase (NAD+) [K01972; EC 6.5.1.2]
- dnaB (MTP37_09065): replicative DNA helicase [K02314; EC 5.6.2.3]
- dnaG (MTP37_05755): DNA primase [K02316; EC 2.7.7.101]
- polA (MTP37_03315): DNA polymerase I [K02335; EC 2.7.7.7]
- MTP37_06730: DNA polymerase III subunit alpha [K02337; EC 2.7.7.7]
- dnaN (MTP37_00010): DNA polymerase III subunit beta [K02338; EC 2.7.7.7]
- holA (MTP37_09860): DNA polymerase III subunit delta [K02340; EC 2.7.7.7]
- cas2e (MTP37_11640): DNA polymerase III subunit epsilon [K02342; EC 2.7.7.7]
- dnaX (MTP37_06070): DNA polymerase III subunit gamma/tau [K02343; EC 2.7.7.7]
- rnhA (MTP37_09090): ribonuclease HI [K03469; EC 3.1.26.4]
